Gut microbiome atlas model msp_1488: Pyruvate metabolism
Organism: unclassified Bacteroidales (metagenomic species pangenome msp_1488)
6 reactions.
The model file names no subsystems; reactions are grouped by the subsystem or pathway that their identifiers have in BiGG, VMH, KEGG or MetaCyc, so a group may be only a fragment of its pathway.

1. ATP:pyruvate,orthophosphate phosphotransferase, EC 2.7.9.1
   PPi + AMP + Phosphoenolpyruvate => ATP + Phosphate + Pyruvate + H+  (cytosol)

2. (S)-Malate:NADP+ oxidoreductase(oxaloacetate-decarboxylating), EC 1.1.1.38, 1.1.1.39, 1.1.1.40, 4.1.1.3
   NAD + L-Malate <=> NADH + CO2 + Pyruvate  (cytosol)

3. (S)-Malate:NADP+ oxidoreductase(oxaloacetate-decarboxylating), EC 1.1.1.38, 1.1.1.39, 1.1.1.40, 4.1.1.3
   NADP + L-Malate <=> NADPH + CO2 + Pyruvate  (cytosol)

4. Acetyl-CoA hydrolase, EC 3.1.2.1
   H2O + Acetyl-CoA => CoA + Acetate + H+  (cytosol)

5. S-(2-Hydroxyacyl)glutathione hydrolase, EC 3.1.2.6
   H2O + (R)-S-Lactoylglutathione => GSH + H+ + D-Lactate  (cytosol)

6. NTP:pyruvate O2-phosphotransferase, EC 2.7.1.40
   Phosphoenolpyruvate + NDP => Pyruvate + NTP  (cytosol)